Glycogen metabolism in Ictalurus punctatus

Class: Glycan biosynthesis. Proteins placed by automatic annotation (unreviewed entries).

Other members. Genes: phka2 (W5UKE4), phkb (A0A2D0Q6U7), phka1a (A0A2D0RAT9), phka1b (A0A2D0T1I6)
